Organism: Exiguobacterium sp. AT1b. Proteins placed by automatic annotation (unreviewed entries).

Sub-pathway: L-valine from pyruvate
Step 4 of 4: branched-chain-amino-acid transaminase (EC 2.6.1.42). Genes: ilvE (EAT1b_2265, C4L2D5)
  L-leucine + 2-oxoglutarate = 4-methyl-2-oxopentanoate + L-glutamate [RHEA:18321]
  L-valine + 2-oxoglutarate = 3-methyl-2-oxobutanoate + L-glutamate [RHEA:24813]
  L-isoleucine + 2-oxoglutarate = (S)-3-methyl-2-oxopentanoate + L-glutamate [RHEA:24801]

Pathway: L-valine biosynthesis (amino-acid biosynthesis) in Exiguobacterium sp. AT1b.
